EMBL GEMs Geopsychrobacter electrodiphilus DSM 16401: Arginine and proline metabolism
Organism: Geopsychrobacter electrodiphilus DSM 16401
29 reactions and 29 genes.
The model file names no subsystems; reactions are grouped by the subsystem or pathway that their identifiers have in BiGG, VMH, KEGG or MetaCyc, so a group may be only a fragment of its pathway.

- N2-Acetyl-L-ornithine + H2O -> Acetate + Ornithine in the cytosol. Acetylornithine deacetylase (EC 3.5.1.16), encoded by WP_020677057.1.
- Carbamoyl phosphate + Ornithine <-> L-Citrulline + H+ + Phosphate in the cytosol. Ornithine carbamoyltransferase (EC 2.1.3.3), encoded by WP_020677084.1.
- L-Aspartate + ATP + L-Citrulline -> AMP + N(omega)-(L-Arginino)succinate + H+ + Diphosphate in the cytosol. Argininosuccinate synthase (EC 6.3.4.5), encoded by WP_020677086.1.
- N(omega)-(L-Arginino)succinate <-> L-Arginine + Fumarate in the cytosol. Argininosuccinate lyase (EC 4.3.2.1), encoded by WP_020677089.1.
- L-Arginine + H+ -> Agmatine + CO2 in the cytosol. Arginine decarboxylase (EC 4.1.1.19), encoded by WP_020675345.1.
- S-Adenosyl-L-methionine + H+ -> S-Adenosylmethioninamine + CO2 in the cytosol. Adenosylmethionine decarboxylase (EC 4.1.1.50), no gene assigned.
- S-Adenosylmethioninamine + Putrescine -> 5-Methylthioadenosine + H+ + Spermidine in the cytosol. Spermidine synthase (EC 2.5.1.16), encoded by WP_020676009.1.
- 5-Methylthioadenosine + Phosphate -> Adenine + 5-Methylthio-5-deoxy-D-ribose 1-phosphate in the cytosol. 5  methylthioadenosine phosphorylase (EC 2.4.2.28), encoded by WP_026362253.1.
- 5-Methylthio-5-deoxy-D-ribose 1-phosphate <-> 5-Methylthio-5-deoxy-D-ribulose 1-phosphate in the cytosol. 5-methylthioribose-1-phosphate isomerase (EC 5.3.1.23), encoded by WP_020677425.1.
- 5-Methylthio-5-deoxy-D-ribulose 1-phosphate -> H2O + 2,3-diketo-5-methylthio-1-phosphopentane in the cytosol. 5-Methylthio-5-deoxy-D-ribulose 1-phosphate dehydratase (EC 4.2.1.109), no gene assigned.
- 3 H2O + 2 Nicotinamide adenine dinucleotide + 2,3-diketo-5-methylthio-1-phosphopentane -> Formate + 4 H+ + 2 Nicotinamide adenine dinucleotide - reduced + Phosphate + 2-keto-4-methylthiobutyrate in the cytosol. 2,3-diketo-5-methylthio-1-phosphopentane degradation reaction, no gene assigned.
- L-Glutamate + 2-keto-4-methylthiobutyrate -> 2-Oxoglutarate + L-Methionine in the cytosol. 2-keto-4-methylthiobutyrate transamination (EC 2.6.1.5, 2.6.1.57), encoded by WP_020675650.1.
- 4-Aminobutanoate + 2-Oxoglutarate -> L-Glutamate + Succinic semialdehyde in the cytosol. 4-aminobutyrate transaminase (EC 2.6.1.19), encoded by WP_020674604.1 or WP_020675041.1 or WP_020675060.1 or WP_020677005.1.
- Acetyl-CoA + L-Glutamate -> N-Acetyl-L-glutamate + Coenzyme A + H+ in the cytosol. N-acetylglutamate synthase (EC 2.3.1.1), encoded by WP_020675593.1.
- N-Acetyl-L-glutamate + ATP -> N-Acetyl-L-glutamyl 5-phosphate + ADP in the cytosol. Acetylglutamate kinase (EC 2.7.2.8), encoded by WP_020677082.1.
- N-Acetyl-L-glutamate 5-semialdehyde + Nicotinamide adenine dinucleotide phosphate + Phosphate <-> N-Acetyl-L-glutamyl 5-phosphate + H+ + Nicotinamide adenine dinucleotide phosphate - reduced in the cytosol. N-acetyl-g-glutamyl-phosphate reductase (EC 1.2.1.38), encoded by WP_020675617.1.
- N2-Acetyl-L-ornithine + 2-Oxoglutarate <-> N-Acetyl-L-glutamate 5-semialdehyde + L-Glutamate in the cytosol. Acetylornithine transaminase (EC 2.6.1.11), encoded by WP_020677083.1.
- N-Acetyl-L-glutamate 5-semialdehyde + H2O -> Acetate + L-Glutamate 5-semialdehyde in the cytosol. N-acetylornithine deacetylase, encoded by WP_020677057.1.
- L-Glutamate 5-semialdehyde -> 1-Pyrroline-5-carboxylate + H+ + H2O in the cytosol. L-glutamate 5-semialdehyde dehydratase (spontaneous), spontaneous (no gene).
- 1-Pyrroline-5-carboxylate + 2 H2O + Nicotinamide adenine dinucleotide -> L-Glutamate + H+ + Nicotinamide adenine dinucleotide - reduced in the cytosol. 1-pyrroline-5-carboxylate dehydrogenase (EC 1.5.1.12), encoded by WP_020675188.1.
- ATP + L-Glutamate -> ADP + L-Glutamate 5-phosphate in the cytosol. Glutamate 5-kinase (EC 2.7.2.11), encoded by WP_020677296.1.
- L-Glutamate 5-phosphate + H+ + Nicotinamide adenine dinucleotide phosphate - reduced -> L-Glutamate 5-semialdehyde + Nicotinamide adenine dinucleotide phosphate + Phosphate in the cytosol. Glutamate-5-semialdehyde dehydrogenase (EC 1.2.1.41), encoded by WP_020677295.1.
- 1-Pyrroline-5-carboxylate + 2 H+ + Nicotinamide adenine dinucleotide phosphate - reduced -> Nicotinamide adenine dinucleotide phosphate + L-Proline in the cytosol. Pyrroline-5-carboxylate reductase (EC 1.5.1.2), encoded by WP_020675186.1.
- Flavin adenine dinucleotide oxidized + L-Proline -> 1-Pyrroline-5-carboxylate + Flavin adenine dinucleotide reduced + H+ in the cytosol. Proline dehydrogenase (EC 1.5.99.8), encoded by WP_020675189.1.
- H2O + Nicotinamide adenine dinucleotide + Succinic semialdehyde -> 2 H+ + Nicotinamide adenine dinucleotide - reduced + Succinate in the cytosol. Succinate-semialdehyde dehydrogenase (NAD) (EC 1.2.1.24), encoded by WP_020674597.1.
- H2O + Nicotinamide adenine dinucleotide phosphate + Succinic semialdehyde -> 2 H+ + Nicotinamide adenine dinucleotide phosphate - reduced + Succinate in the cytosol. Succinate-semialdehyde dehydrogenase (NADP) (EC 1.2.1.79), encoded by WP_020674597.1 or WP_020676203.1.
- 2-Oxoglutarate + Putrescine -> 4-Aminobutanal + L-Glutamate in the cytosol. Putrescine Transaminase (EC 2.6.1.82), encoded by WP_020674604.1.
- H2O + L-Prolinylglycine -> Glycine + L-Proline in the cytosol. Aminopeptidase (pro-gly), encoded by WP_020674844.1 or WP_020675973.1 or WP_020676469.1.
- 2 ATP + L-Glutamine + H2O + Bicarbonate -> 2 ADP + Carbamoyl phosphate + L-Glutamate + 2 H+ + Phosphate in the cytosol. Carbamoyl-phosphate synthase (glutamine-hydrolysing) (EC 6.3.5.5), encoded by WP_020676246.1 and WP_020676247.1.

Genes: WP_020674604.1, WP_020675041.1, WP_020675060.1, WP_020677005.1, WP_020677082.1, WP_020675593.1, WP_020677057.1, WP_020677083.1, WP_020675617.1, WP_020674844.1, WP_020675973.1, WP_020676469.1, WP_020675345.1, WP_020677089.1, WP_020677086.1, WP_020676246.1, WP_020676247.1, WP_020677295.1, WP_020677296.1, WP_026362253.1, WP_020677425.1, WP_020677084.1, WP_020675188.1, WP_020675186.1, WP_020675189.1, WP_020676009.1, WP_020674597.1, WP_020676203.1, WP_020675650.1